One subsystem of AGORA2 Mesorhizobium loti MAFF303099, a genome-scale metabolic model of Mesorhizobium loti MAFF303099, version 2.01: 10 reactions and 15 genes.
Reactions are grouped by the subsystem they have in other AGORA2 strains.

- L-Aspartate 4-semialdehyde + Pyruvate <-> 4-hydroxy-tetrahydrodipicolinate + H2O + H+ in the cytoplasm. 4-hydroxy-tetrahydrodipicolinate synthase, encoded by 266835.9.3159.peg or 266835.9.5001.peg or 266835.9.5057.peg or 266835.9.6201.peg or 266835.9.813.peg.
- 4-hydroxy-tetrahydrodipicolinate + H+ + NADH <-> H2O + NAD+ + 2,3,4,5-Tetrahydrodipicolinate in the cytoplasm. 4-hydroxy-tetrahydrodipicolinate reductase, encoded by 266835.9.3670.peg or 266835.9.6357.peg.
- 2,3-Dihydrodipicolinate + H+ + NADPH <-> NADP+ + 2,3,4,5-Tetrahydrodipicolinate in the cytoplasm. Dihydrodipicolinate reductase (NADPH), reversible (EC 1.3.1.26), no gene assigned.
- H2O + Succinyl-CoA + 2,3,4,5-Tetrahydrodipicolinate -> CoA + N-Succinyl-2-L-amino-6-oxoheptanedioate in the cytoplasm. tetrahydrodipicolinate succinylase (EC 2.3.1.117), encoded by 266835.9.3826.peg.
- L-2-aminoadipate(1-) + 2-Oxoglutarate <-> 2-oxoadipate(2-) + L-glutamate in the cytoplasm. 2-Aminoadipate Transaminase, Irreversible (EC 2.6.1.39), encoded by g.571.peg.267.
- 2-Oxoglutarate + N6-Acetyl-LL-2,6-diaminoheptanedioate <-> N Acetyl L 2 amino 6 oxopimelate + L-glutamate in the cytoplasm. Acetyl-L,L-diaminopimelate aminotransferase (EC 2.6.1.-), encoded by 266835.9.6353.peg.
- N2-Acetyl-L-aminoadipyl-delta-phosphate + NADPH -> N2-Acetyl-L-aminoadipate semialdehyde + NADP+ + phosphate in the cytoplasm. Lysine biosynthesis AAA pathway 2/AcetylCoA to Lysine, encoded by g.571.peg.2693.
- H2O + N6-Acetyl-LL-2,6-diaminoheptanedioate <-> LL-2,6-Diaminoheptanedioate + Acetate in the cytoplasm. N-acetyl-L,L-diaminopimelate deacetylase (EC 3.5.1.47), encoded by 266835.9.3408_17.peg.
- L-lysine <-> (3S)-3,6-Diaminohexanoate in the cytoplasm. Lysine 2,3-aminomutase (EC 5.4.3.2), encoded by g.571.peg.233 or g.571.peg.4898.
- H2O + N-Succinyl-LL-2,6-diaminoheptanedioate -> LL-2,6-Diaminoheptanedioate + Succinate in the cytoplasm. succinyl-diaminopimelate desuccinylase (EC 3.5.1.18), encoded by 266835.9.3831.peg.

Genes: 266835.9.3670.peg, 266835.9.6357.peg, 266835.9.3159.peg, 266835.9.5001.peg, 266835.9.5057.peg, 266835.9.6201.peg, 266835.9.813.peg, g.571.peg.267, g.571.peg.2693, 266835.9.6353.peg, 266835.9.3408_17.peg, g.571.peg.233, g.571.peg.4898, 266835.9.3831.peg, 266835.9.3826.peg

Subsystem: Lysine metabolism